Folate Metabolism in Weissella kandleri DSM 20593
Subsystem of EMBL GEMs Weissella kandleri DSM 20593, a genome-scale metabolic model of Weissella kandleri DSM 20593. It holds 7 reactions and 4 genes.
The model file names no subsystems; reactions are grouped by the subsystem or pathway that their identifiers have in BiGG, VMH, KEGG or MetaCyc, so a group may be only a fragment of its pathway.

1. Dihydrofolate reductase
   7,8-Dihydrofolate + NADP+ <=> NADPH + Folate  (cytosol)

2. Formate-tetrahydrofolate ligase, EC 6.3.4.3
   ATP + Formate + 5,6,7,8-Tetrahydrofolate => 10-Formyltetrahydrofolate + ADP + Phosphate  (cytosol)
   Genes: WP_057753222.1

3. Methenyltetrahydrofolate cyclohydrolase, EC 3.5.4.9
   H2O + 5,10-Methenyltetrahydrofolate <=> 10-Formyltetrahydrofolate + H+  (cytosol)
   Genes: WP_057753222.1 or WP_057754712.1

4. Glycolaldehyde dehydrogenase, EC 1.2.1.21
   Glycolaldehyde + H2O + NAD+ => Glycolate + 2 H+ + NADH  (cytosol)

5. Methylenetetrahydrofolate dehydrogenase (NADP), EC 1.5.1.5
   5,10-Methylenetetrahydrofolate + NADP+ <=> 5,10-Methenyltetrahydrofolate + NADPH  (cytosol)
   Genes: WP_057753222.1

6. Tetrahydrofolate aminomethyltransferase, EC 2.1.2.10
   H2O + 5,10-Methenyltetrahydrofolate => 5-Formyltetrahydrofolate + H+  (cytosol)
   Genes: WP_057754133.1

7. 5 formethyltetrahydrofolate cyclo ligase, EC 6.3.3.2
   5-Formyltetrahydrofolate + ATP => ADP + 5,10-Methenyltetrahydrofolate + Phosphate  (cytosol)
   Genes: WP_057756076.1

Genes: WP_057756076.1, WP_057753222.1, WP_057754712.1, WP_057754133.1